# Protein homeostasis > proteolysis > cysteine-type peptidase activities > C2-class calcium-activated protease (Phytocalpain)

Organism: Spirodela polyrhiza
Source: MapMan bin assignment (PLAZA 5.0)

Genes assigned to this bin (1):
- Spipo18G0020100

Identifier: 19.4.1.2
Parent bin: Protein homeostasis > proteolysis > cysteine-type peptidase activities
